UMP biosynthesis via de novo pathway in Paenibacillus selenitireducens

Class: Pyrimidine metabolism. Proteins placed by automatic annotation (unreviewed entries).

Sub-pathway: (S)-dihydroorotate from bicarbonate
Step 1 of 3: carbamoyl-phosphate synthase (glutamine-hydrolyzing) (EC 6.3.5.5); glutaminase (EC 3.5.1.2). Genes: carA (BVG16_11480, A0A1T2XF73)
  hydrogencarbonate + L-glutamine + 2 ATP + H2O = carbamoyl phosphate + L-glutamate + 2 ADP + phosphate + 2 H(+) [RHEA:18633]
  L-glutamine + H2O = L-glutamate + NH4(+) [RHEA:15889]
Step 1 of 3: carbamoyl-phosphate synthase (glutamine-hydrolyzing) (EC 6.3.5.5); carbamoyl-phosphate synthase (ammonia) (EC 6.3.4.16). Genes: carB (BVG16_11485, A0A1T2XF26)
  hydrogencarbonate + L-glutamine + 2 ATP + H2O = carbamoyl phosphate + L-glutamate + 2 ADP + phosphate + 2 H(+) [RHEA:18633]
  hydrogencarbonate + NH4(+) + 2 ATP = carbamoyl phosphate + 2 ADP + phosphate + 2 H(+) [RHEA:18029]
Step 2 of 3: aspartate carbamoyltransferase (EC 2.1.3.2). Genes: pyrB (BVG16_11470, A0A1T2XFN0)
  carbamoyl phosphate + L-aspartate = N-carbamoyl-L-aspartate + phosphate + H(+) [RHEA:20013]
Step 3 of 3: dihydroorotase (EC 3.5.2.3). Genes: pyrC (BVG16_11475, A0A1T2XF11)
  (S)-dihydroorotate + H2O = N-carbamoyl-L-aspartate + H(+) [RHEA:24296]

Sub-pathway: orotate from (S)-dihydroorotate (NAD(+) route)
Step 1 of 1: dihydroorotate dehydrogenase (NAD(+)) (EC 1.3.1.14); dihydroorotate oxidase (fumarate) (EC 1.3.98.1). Genes: pyrD (BVG16_22940, A0A1T2X448)
  (S)-dihydroorotate + NAD(+) = orotate + NADH + H(+) [RHEA:13513]
  (S)-dihydroorotate + fumarate = orotate + succinate [RHEA:30059]
  (S)-dihydroorotate + A = orotate + AH2 [RHEA:18073]

Sub-pathway: orotate from (S)-dihydroorotate (quinone route)
Step 1 of 1: dihydroorotate dehydrogenase (quinone) (EC 1.3.5.2); dihydroorotate dehydrogenase (NAD(+)) (EC 1.3.1.14). Genes: pyrD (BVG16_02065, A0A1T2XPB6)
  (S)-dihydroorotate + a quinone = orotate + a quinol [RHEA:30187]
  (S)-dihydroorotate + NAD(+) = orotate + NADH + H(+) [RHEA:13513]

Sub-pathway: UMP from orotate
Step 1 of 2: orotate phosphoribosyltransferase (EC 2.4.2.10). Genes: pyrE (BVG16_27255, A0A1T2X2I0), pyrE (BVG16_11495, A0A1T2XF31)
  orotidine 5'-phosphate + diphosphate = orotate + 5-phospho-alpha-D-ribose 1-diphosphate [RHEA:10380]
Step 2 of 2: orotidine-5'-phosphate decarboxylase (EC 4.1.1.23). Genes: pyrF (BVG16_17075, A0A1T2XAK5), pyrF (BVG16_11490, A0A1T2XF61)
  orotidine 5'-phosphate + H(+) = UMP + CO2 [RHEA:11596]
